Pentose phosphate pathway in Tuberibacillus calidus DSM 17572
Subsystem of EMBL GEMs Tuberibacillus calidus DSM 17572, a genome-scale metabolic model of Tuberibacillus calidus DSM 17572. It holds 10 reactions and 9 genes.
The model file names no subsystems; reactions are grouped by the subsystem or pathway that their identifiers have in BiGG, VMH, KEGG or MetaCyc, so a group may be only a fragment of its pathway.

- 2-Dehydro-3-deoxy-D-gluconate 6-phosphate -> Glyceraldehyde 3-phosphate + Pyruvate in the cytosol. 2-dehydro-3-deoxy-phosphogluconate aldolase (EC 4.1.2.55), encoded by WP_027724819.1.
- Glyceraldehyde 3-phosphate + Sedoheptulose 7-phosphate <-> D-Erythrose 4-phosphate + D-Fructose 6-phosphate in the cytosol. Transaldolase (EC 2.2.1.2), encoded by WP_027723990.1.
- D-Erythrose 4-phosphate + D-Xylulose 5-phosphate <-> D-Fructose 6-phosphate + Glyceraldehyde 3-phosphate in the cytosol. Transketolase (EC 2.2.1.1), encoded by WP_027724501.1.
- Alpha-D-Ribose 5-phosphate + D-Xylulose 5-phosphate <-> Glyceraldehyde 3-phosphate + Sedoheptulose 7-phosphate in the cytosol. Transketolase (EC 2.2.1.1), encoded by WP_027724501.1.
- D-Glucose 6-phosphate + NADP+ <-> 6-phospho-D-glucono-1,5-lactone + H+ + NADPH in the cytosol. Glucose 6-phosphate dehydrogenase (EC 1.1.1.49), encoded by WP_027724459.1.
- 6-phospho-D-glucono-1,5-lactone + H2O -> 6-Phospho-D-gluconate + H+ in the cytosol. 6-phosphogluconolactonase (EC 3.1.1.31), encoded by WP_027723846.1.
- 6-Phospho-D-gluconate + NADP+ -> CO2 + NADPH + D-Ribulose 5-phosphate in the cytosol. Phosphogluconate dehydrogenase (EC 1.1.1.44), encoded by WP_027725675.1.
- D-Ribulose 5-phosphate <-> D-Xylulose 5-phosphate in the cytosol. Ribulose 5-phosphate 3-epimerase (EC 5.1.3.1), encoded by WP_027726095.1.
- Alpha-D-Ribose 5-phosphate <-> D-Ribulose 5-phosphate in the cytosol. Ribose-5-phosphate isomerase (EC 5.3.1.6), encoded by WP_027724175.1.
- D-Glucose 6-phosphate <-> Beta D glucose 6 phosphate in the cytosol. Glucose 6 phosphate isomerase (EC 5.3.1.9), encoded by WP_027726278.1.